Vancomycin resistance - Kalymmatonema gypsitolerans
KEGG pathway scys01502
Organism: Kalymmatonema gypsitolerans (Prokaryotes > Bacteria > Cyanobacteriota > Kalymmatonema)
The steps and any description are KEGG's general ones. This genome's genes are matched to them by orthology.
Only part of this genome's gene assignments is listed here.
Class: Human Diseases > Drug resistance: antimicrobial

[Genes]
* mraY (NIES4073_71430): phospho-N-acetylmuramoyl-pentapeptide transferase [K01000; EC 2.7.8.13]
* NIES4073_59180: alanine racemase [K01775; EC 5.1.1.1]
* NIES4073_83650: D-alanine-D-alanine ligase [K01921; EC 6.3.2.4]
* NIES4073_19310: UDP-N-acetylmuramoyl-tripeptide--D-alanyl-D-alanine ligase [K01929; EC 6.3.2.10]
* NIES4073_29260: UDP-N-acetylglucosamine--N-acetylmuramyl-(pentapeptide) pyrophosphoryl-undecaprenol N-acetylglucosamine transferase [K02563; EC 2.4.1.227]
* NIES4073_52640: peptidase M15B and M15C, D,D-carboxypeptidase VanY\/endolysin [K07260; EC 3.4.17.14]
* NIES4073_57730: peptidase M15D vanX D-ala-D-ala dipeptidase [K08641; EC 3.4.13.22]
